Oxidative phosphorylation in Colwellia psychrerythraea 34H

Class: Energy metabolism. Proteins placed by automatic annotation (unreviewed entries).

Member: cytochrome-c oxidase (EC 7.1.1.9). Genes: ccoN (CPS_1995, Q483P1), CPS_0235 (Q48AB1)
  4 Fe(II)-[cytochrome c] + O2 + 8 H(+)(in) = 4 Fe(III)-[cytochrome c] + 2 H2O + 4 H(+)(out) [RHEA:11436]
Other members. Genes: ccoP (CPS_1992, Q483P4)
